A KEGG organism pathway
Organism: Methanobacterium sp. BAmetb5 (Prokaryotes > Archaea > Methanobacteriota > Methanobacterium)
The steps and any description are KEGG's general ones. This genome's genes are matched to them by orthology.

[Reaction sequence 1 (genes listed for only part of it)]
(1) Glycine + NAD+ => ADP-5-ethyl-4-methylthiazole-2-carboxylate. NAD+ + Glycine + Hydrogen sulfide <=> Nicotinamide + ADP-5-ethyl-4-methylthiazole-2-carboxylate + 3 H2O (R12026, EC 2.4.2.59). Catalysed by sulfide-dependent adenosine diphosphate thiazole synthase: CIT02_02510, CIT02_10600.
(2) ADP-5-ethyl-4-methylthiazole-2-carboxylate => 2-(2-Carboxy-4-methylthiazol-5-yl)ethyl phosphate. Reaction R10711. No gene is listed for this step.
(3) New starting compound: Aminoimidazole ribotide => 4-Amino-2-methyl-5-(phosphooxymethyl)pyrimidine. Aminoimidazole ribotide + S-Adenosyl-L-methionine <=> 4-Amino-2-methyl-5-(phosphooxymethyl)pyrimidine + 5'-Deoxyadenosine + L-Methionine + Formate + CO (R03472, EC 4.1.99.17). Catalysed by phosphomethylpyrimidine synthase: thiC (CIT02_06235), thiC (CIT02_06555).
(4) 4-Amino-2-methyl-5-(phosphooxymethyl)pyrimidine => 4-Amino-5-hydroxymethyl-2-methylpyrimidine diphosphate. ATP + 4-Amino-2-methyl-5-(phosphooxymethyl)pyrimidine <=> ADP + 4-Amino-5-hydroxymethyl-2-methylpyrimidine diphosphate (R04509, EC 2.7.4.7). Catalysed by hydroxymethylpyrimidine/phosphomethylpyrimidine kinase: thiD (CIT02_01085).
(5) 4-Amino-5-hydroxymethyl-2-methylpyrimidine diphosphate + 2-(2-Carboxy-4-methylthiazol-5-yl)ethyl phosphate => Thiamin monophosphate. 4-Amino-5-hydroxymethyl-2-methylpyrimidine diphosphate + 2-(2-Carboxy-4-methylthiazol-5-yl)ethyl phosphate <=> Thiamin monophosphate + Diphosphate + CO2 (R10712, EC 2.5.1.3). Catalysed by thiamine-phosphate diphosphorylase: CIT02_03370.
(6) Thiamin monophosphate => Thiamin diphosphate. ATP + Thiamin monophosphate <=> ADP + Thiamin diphosphate (R00617, EC 2.7.4.16). Catalysed by thiamine-monophosphate kinase: thiL (CIT02_07810).

[Further reactions]
- Adenylyl-[sulfur-carrier protein] => Thiocarboxy-[sulfur-carrier protein]. [Enzyme]-S-sulfanylcysteine + Adenylyl-[sulfur-carrier protein] + Reduced acceptor <=> AMP + Thiocarboxy-[sulfur-carrier protein] + [Enzyme]-cysteine + Acceptor (R07461, EC 2.8.1.4). Catalysed by tRNA uracil 4-sulfurtransferase: thiI (CIT02_02505).
- 4-Amino-5-hydroxymethyl-2-methylpyrimidine => 4-Amino-2-methyl-5-(phosphooxymethyl)pyrimidine. ATP + 4-Amino-5-hydroxymethyl-2-methylpyrimidine <=> ADP + 4-Amino-2-methyl-5-(phosphooxymethyl)pyrimidine (R03471, EC 2.7.1.49). Catalysed by hydroxymethylpyrimidine/phosphomethylpyrimidine kinase: thiD.
- 4-Amino-5-hydroxymethyl-2-methylpyrimidine diphosphate + 4-Methyl-5-(2-phosphooxyethyl)thiazole => Thiamin monophosphate. 4-Amino-5-hydroxymethyl-2-methylpyrimidine diphosphate + 4-Methyl-5-(2-phosphooxyethyl)thiazole <=> Diphosphate + Thiamin monophosphate (R03223, EC 2.5.1.3). Catalysed by thiamine-phosphate diphosphorylase: CIT02_03370.
- Thiamin diphosphate => Thiamin triphosphate. Thiamin diphosphate + ADP <=> Thiamin triphosphate + AMP (R11319, EC 2.7.4.3). Catalysed by adenylate kinase: CIT02_00305.
- [Enzyme]-cysteine + L-Cysteine => [Enzyme]-S-sulfanylcysteine. [Enzyme]-cysteine + L-Cysteine <=> [Enzyme]-S-sulfanylcysteine + L-Alanine (R07460, EC 2.8.1.7). Catalysed by cysteine desulfurase: CIT02_02540, nifS (CIT02_02550), CIT02_02605.

The pathway described above: Thiamine metabolism - Methanobacterium sp. BAmetb5
KEGG pathway meto00730
Class: Metabolism > Metabolism of cofactors and vitamins

[Modules complete in this genome]
- Thiamine biosynthesis, archaea, AIR (+ NAD+) => TMP/TPP (M00896)
